1-deoxy-D-xylulose 5-phosphate biosynthesis in Candidatus Francisella endociliophora

Class: Metabolic intermediate biosynthesis. Proteins placed by automatic annotation (unreviewed entries).

Sub-pathway: 1-deoxy-D-xylulose 5-phosphate from D-glyceraldehyde 3-phosphate and pyruvate
Step 1 of 1: 1-deoxy-D-xylulose-5-phosphate synthase (EC 2.2.1.7). Genes: dxs (LO80_00880, A0A097EM80)
  D-glyceraldehyde 3-phosphate + pyruvate + H(+) = 1-deoxy-D-xylulose 5-phosphate + CO2 [RHEA:12605]
